# RNA polymerase - Akkermansia muciniphila
KEGG pathway amu03020
Organism: Akkermansia muciniphila (Prokaryotes > Bacteria > Verrucomicrobiota > Akkermansia)
Projected from a reference pathway through KEGG orthologs, so not all of it need apply to this organism.
Class: Genetic Information Processing > Transcription

Genes:
  Amuc_1505: DNA-directed RNA polymerase, alpha subunit [K03040; EC 2.7.7.6]
  Amuc_1041: DNA-directed RNA polymerase, beta subunit [K03043; EC 2.7.7.6]
  Amuc_1040: DNA-directed RNA polymerase, beta' subunit [K03046; EC 2.7.7.6]
  Amuc_1577: DNA-directed RNA polymerase, omega subunit [K03060; EC 2.7.7.6]
